Pathway: Glycolysis / Gluconeogenesis - Marilutibacter alkalisoli
KEGG pathway lyj00010
Organism: Marilutibacter alkalisoli (Prokaryotes > Bacteria > other Gammaproteobacteria > Marilutibacter)
The steps and any description are KEGG's general ones. This genome's genes are matched to them by orthology.
Class: Metabolism > Carbohydrate metabolism

Glycolysis is the process of converting glucose into pyruvate and generating small amounts of ATP (energy) and NADH (reducing power). It is a central pathway that produces important precursor metabolites: six-carbon compounds of glucose-6P and fructose-6P and three-carbon compounds of glycerone-P, glyceraldehyde-3P, glycerate-3P, phosphoenolpyruvate, and pyruvate. Acetyl-CoA, another important precursor metabolite, is produced by oxidative decarboxylation of pyruvate. When the enzyme genes of this pathway are examined in completely sequenced genomes, the reaction steps of three-carbon compounds from glycerone-P to pyruvate form a conserved core module, which is found in almost all organisms and which sometimes contains operon structures in bacterial genomes. Gluconeogenesis is a synthesis pathway of glucose from noncarbohydrate precursors. It is essentially a reversal of glycolysis with minor variations of alternative paths.

## Glycolysis (Embden-Meyerhof pathway), glucose => pyruvate (module M00001, complete in this genome)
Step 1: alpha-D-Glucose => alpha-D-Glucose 6-phosphate. ATP + alpha-D-Glucose <=> ADP + alpha-D-Glucose 6-phosphate (R01786, EC 2.7.1.2). Catalysed by glucokinase: FKV23_07625, glk (FKV23_16045), FKV23_16150.
Step 2: alpha-D-Glucose 6-phosphate <=> D-Fructose 6-phosphate (R13199, EC 5.3.1.9). Catalysed by glucose-6-phosphate isomerase: FKV23_06465.
Step 3: D-Fructose 6-phosphate => D-Fructose 1,6-bisphosphate. ATP + D-Fructose 6-phosphate <=> ADP + D-Fructose 1,6-bisphosphate (R00756, EC 2.7.1.11). Catalysed by ATP-dependent phosphofructokinase / diphosphate-dependent phosphofructokinase: FKV23_02660.
Step 4: D-Fructose 1,6-bisphosphate <=> Glycerone phosphate + D-Glyceraldehyde 3-phosphate (R01068, EC 4.1.2.13). Catalysed by fructose-bisphosphate aldolase, class I: FKV23_03205.
Step 5: Glycerone phosphate <=> D-Glyceraldehyde 3-phosphate. D-Glyceraldehyde 3-phosphate <=> Glycerone phosphate (R01015, EC 5.3.1.1). Catalysed by triosephosphate isomerase (TIM): FKV23_06690.
Step 6: D-Glyceraldehyde 3-phosphate <=> 3-Phospho-D-glyceroyl phosphate. D-Glyceraldehyde 3-phosphate + Orthophosphate + NAD+ <=> 3-Phospho-D-glyceroyl phosphate + NADH + H+ (R01061, EC 1.2.1.12). Catalysed by glyceraldehyde 3-phosphate dehydrogenase (phosphorylating): gap (FKV23_03145).
Step 7: 3-Phospho-D-glyceroyl phosphate <=> 3-Phospho-D-glycerate. ATP + 3-Phospho-D-glycerate <=> ADP + 3-Phospho-D-glyceroyl phosphate (R01512, EC 2.7.2.3). Catalysed by phosphoglycerate kinase: FKV23_03175.
Step 8: 3-Phospho-D-glycerate <=> 2-Phospho-D-glycerate. 2-Phospho-D-glycerate <=> 3-Phospho-D-glycerate (R01518, EC 5.4.2.12). Catalysed by 2,3-bisphosphoglycerate-independent phosphoglycerate mutase: FKV23_01065.
Step 9: 2-Phospho-D-glycerate <=> Phosphoenolpyruvate. 2-Phospho-D-glycerate <=> Phosphoenolpyruvate + H2O (R00658, EC 4.2.1.11). Catalysed by enolase 1/2/3: FKV23_05470.
Step 10: Phosphoenolpyruvate => Pyruvate. ATP + Pyruvate <=> ADP + Phosphoenolpyruvate (R00200, EC 2.7.1.40). Catalysed by pyruvate kinase: pyk (FKV23_03200).

## Gluconeogenesis, oxaloacetate => fructose-6P (module M00003, complete in this genome)
Step 1: Oxaloacetate => Phosphoenolpyruvate. GTP + Oxaloacetate <=> GDP + Phosphoenolpyruvate + CO2 (R00431, EC 4.1.1.32). Catalysed by phosphoenolpyruvate carboxykinase (GTP): FKV23_03625. Alternatively: ITP + Oxaloacetate <=> IDP + Phosphoenolpyruvate + CO2 (R00726, EC 4.1.1.32). Catalysed by phosphoenolpyruvate carboxykinase (GTP): FKV23_03625.
Step 2: Phosphoenolpyruvate <=> 2-Phospho-D-glycerate. Reaction R00658 (FKV23_05470), as in step 9 of module M00001.
Step 3: 2-Phospho-D-glycerate <=> 3-Phospho-D-glycerate. Reaction R01518 (FKV23_01065), as in step 8 of module M00001.
Step 4: 3-Phospho-D-glycerate <=> 3-Phospho-D-glyceroyl phosphate. Reaction R01512 (FKV23_03175), as in step 7 of module M00001.
Step 5: 3-Phospho-D-glyceroyl phosphate <=> D-Glyceraldehyde 3-phosphate. Reaction R01061 (gap), as in step 6 of module M00001.
Step 6: D-Glyceraldehyde 3-phosphate <=> Glycerone phosphate. Reaction R01015 (FKV23_06690), as in step 5 of module M00001.
Step 7: Glycerone phosphate + D-Glyceraldehyde 3-phosphate <=> D-Fructose 1,6-bisphosphate. Reaction R01068 (FKV23_03205), as in step 4 of module M00001.
Step 8: D-Fructose 1,6-bisphosphate => D-Fructose 6-phosphate. D-Fructose 1,6-bisphosphate + H2O <=> D-Fructose 6-phosphate + Orthophosphate (R00762, EC 3.1.3.11). Catalysed by fructose-1,6-bisphosphatase I: FKV23_00100.

## Pyruvate oxidation, pyruvate => acetyl-CoA (module M00307, complete in this genome)
Step 1: Pyruvate + Thiamin diphosphate => 2-(alpha-Hydroxyethyl)thiamine diphosphate. Pyruvate + Thiamin diphosphate <=> 2-(alpha-Hydroxyethyl)thiamine diphosphate + CO2 (R00014, EC 1.2.4.1). Catalysed by pyruvate dehydrogenase E1 component: aceE (FKV23_01625).
Step 2: 2-(alpha-Hydroxyethyl)thiamine diphosphate + Enzyme N6-(lipoyl)lysine <=> [Dihydrolipoyllysine-residue acetyltransferase] S-acetyldihydrolipoyllysine + Thiamin diphosphate (R03270, EC 1.2.4.1). Catalysed by pyruvate dehydrogenase E1 component: aceE.
Step 3: [Dihydrolipoyllysine-residue acetyltransferase] S-acetyldihydrolipoyllysine <=> Acetyl-CoA + Enzyme N6-(dihydrolipoyl)lysine. Acetyl-CoA + Enzyme N6-(dihydrolipoyl)lysine <=> CoA + [Dihydrolipoyllysine-residue acetyltransferase] S-acetyldihydrolipoyllysine (R02569, EC 2.3.1.12). Catalysed by pyruvate dehydrogenase E2 component (dihydrolipoyllysine-residue acetyltransferase): aceF (FKV23_01970).
  Alternative to steps 1-3: Pyruvate => Acetyl-CoA. Pyruvate + CoA + NAD+ <=> Acetyl-CoA + CO2 + NADH + H+ (R00209, EC 1.2.1.104). Catalysed by pyruvate dehydrogenase E1 component: aceE; dihydrolipoyl dehydrogenase: lpdA (FKV23_01985), lpdA (FKV23_07365); pyruvate dehydrogenase E2 component (dihydrolipoyllysine-residue acetyltransferase): aceF.
Step 4: Enzyme N6-(dihydrolipoyl)lysine <=> Enzyme N6-(lipoyl)lysine. Enzyme N6-(dihydrolipoyl)lysine + NAD+ <=> Enzyme N6-(lipoyl)lysine + NADH + H+ (R07618, EC 1.8.1.4). Catalysed by dihydrolipoyl dehydrogenase: lpdA.

## Further reactions
  alpha-D-Glucose <=> beta-D-Glucose (R01602, EC 5.1.3.3). Catalysed by aldose 1-epimerase: FKV23_15060.
  beta-D-Glucose => beta-D-Glucose 6-phosphate. ATP + beta-D-Glucose <=> ADP + beta-D-Glucose 6-phosphate (R01600, EC 2.7.1.2). Catalysed by glucokinase: FKV23_07625, glk, FKV23_16150.
  alpha-D-Glucose 6-phosphate <=> beta-D-Glucose 6-phosphate (R02739, EC 5.3.1.9). Catalysed by glucose-6-phosphate isomerase: FKV23_06465.
  alpha-D-Glucose 6-phosphate <=> beta-D-Fructose 6-phosphate (R02740, EC 5.3.1.9). Catalysed by glucose-6-phosphate isomerase: FKV23_06465.
  D-Fructose 6-phosphate <=> D-Fructose 1,6-bisphosphate. Diphosphate + D-Fructose 6-phosphate <=> Orthophosphate + D-Fructose 1,6-bisphosphate (R00764, EC 2.7.1.90). Catalysed by ATP-dependent phosphofructokinase / diphosphate-dependent phosphofructokinase: FKV23_02660.
  Pyruvate <=> Phosphoenolpyruvate. ATP + Pyruvate + H2O <=> AMP + Phosphoenolpyruvate + Orthophosphate (R00199, EC 2.7.9.2). Catalysed by pyruvate, water dikinase: ppsA (FKV23_08115).
  Acetate => Acetyl-CoA. ATP + Acetate + CoA <=> AMP + Diphosphate + Acetyl-CoA (R00235, EC 6.2.1.1). Catalysed by acetyl-CoA synthetase: acs (FKV23_16685).
  Ethanol <=> Acetaldehyde. Ethanol + NADP+ <=> Acetaldehyde + NADPH + H+ (R00746, EC 1.1.1.2). Catalysed by alcohol dehydrogenase (NADP+): FKV23_01950.
  Ethanol <=> Acetaldehyde. Ethanol + NAD+ <=> Acetaldehyde + NADH + H+ (R00754, EC 1.1.1.1). Catalysed by S-(hydroxymethyl)glutathione dehydrogenase / alcohol dehydrogenase: FKV23_01505.
  D-Glucose 1-phosphate <=> alpha-D-Glucose 6-phosphate (R00959, EC 5.4.2.2). Catalysed by phosphomannomutase / phosphoglucomutase: FKV23_00970.

## Modules complete in this genome
  Glycolysis, core module involving three-carbon compounds (M00002)
  Gluconeogenesis, oxaloacetate => fructose-6P (M00003)
  Glycolysis (Embden-Meyerhof pathway), glucose => pyruvate (M00001)
  Pyruvate oxidation, pyruvate => acetyl-CoA (M00307)
